Coenzyme A biosynthesis in Mycolicibacterium chubuense NBB4

Class: Cofactor biosynthesis. Proteins placed by automatic annotation (unreviewed entries).

Sub-pathway: CoA from (R)-pantothenate
Step 1 of 5: pantothenate kinase (EC 2.7.1.33). Genes: coaA (Mycch_4070, I4BND5), coaX (Mycch_4712, I4BQ56)
  (R)-pantothenate + ATP = (R)-4'-phosphopantothenate + ADP + H(+) [RHEA:16373]
Step 3 of 5: phosphopantothenoylcysteine decarboxylase (EC 4.1.1.36); phosphopantothenate--cysteine ligase (CTP) (EC 6.3.2.5). Genes: coaBC (Mycch_2404, I4BIS1)
  N-[(R)-4-phosphopantothenoyl]-L-cysteine + H(+) = (R)-4'-phosphopantetheine + CO2 [RHEA:16793]
  (R)-4'-phosphopantothenate + L-cysteine + CTP = N-[(R)-4-phosphopantothenoyl]-L-cysteine + CMP + diphosphate + H(+) [RHEA:19397]
Step 4 of 5: pantetheine-phosphate adenylyltransferase (EC 2.7.7.3). Genes: coaD (Mycch_1893, I4BHC1)
  (R)-4'-phosphopantetheine + ATP + H(+) = 3'-dephospho-CoA + diphosphate [RHEA:19801]
Step 5 of 5: dephospho-CoA kinase (EC 2.7.1.24). Genes: coaE (Mycch_2577, I4BJ92)
  3'-dephospho-CoA + ATP = ADP + CoA + H(+) [RHEA:18245]
